A KEGG organism pathway
Organism: Methylosinus trichosporium (Prokaryotes > Bacteria > Alphaproteobacteria > Methylosinus)
Derived from the reference map by orthology, which does not show that the pathway is active here.

[Reaction sequence 1]
1) Acetyl-CoA <=> Acetyl phosphate. Acetyl-CoA + Orthophosphate <=> CoA + Acetyl phosphate (R00230, EC 2.3.1.8). Catalysed by phosphate acetyltransferase: CQW49_15770.
2) Acetyl phosphate <=> Acetate. ATP + Acetate <=> ADP + Acetyl phosphate (R00315, EC 2.7.2.1). Catalysed by acetate kinase: CQW49_15765.

[Reaction sequence 2 (genes listed for only part of it)]
1) Acetyl-CoA => Pyruvate. Reaction R01196 or R10866. No gene is listed for this step.
2) Pyruvate => Phosphoenolpyruvate. ATP + Pyruvate + H2O <=> AMP + Phosphoenolpyruvate + Orthophosphate (R00199, EC 2.7.9.2). Catalysed by pyruvate, water dikinase: CQW49_02415. Alternatively: ATP + Pyruvate + Orthophosphate <=> AMP + Phosphoenolpyruvate + Diphosphate (R00206, EC 2.7.9.1). Catalysed by pyruvate, orthophosphate dikinase: CQW49_04520.
3) Phosphoenolpyruvate => Oxaloacetate. Orthophosphate + Oxaloacetate <=> H2O + Phosphoenolpyruvate + CO2 (R00345, EC 4.1.1.31). Catalysed by phosphoenolpyruvate carboxylase: CQW49_12230, CQW49_05095.
4) Oxaloacetate => (S)-Malate. (S)-Malate + NAD+ <=> Oxaloacetate + NADH + H+ (R00342, EC 1.1.1.37). Catalysed by malate dehydrogenase: mdh (CQW49_18955).
5) (S)-Malate <=> Fumarate. (S)-Malate <=> Fumarate + H2O (R01082, EC 4.2.1.2). Catalysed by fumarate hydratase, class II: fumC (CQW49_13245).
6) Fumarate <=> Succinate. Quinone + Succinate <=> Hydroquinone + Fumarate (R02164, EC 1.3.5.1). Catalysed by succinate dehydrogenase flavoprotein subunit: CQW49_10810; succinate dehydrogenase iron-sulfur subunit: CQW49_10825, CQW49_22875; succinate dehydrogenase cytochrome b subunit: sdhC (CQW49_10800), sdhC (CQW49_22880); succinate dehydrogenase membrane anchor subunit: sdhD (CQW49_10805), sdhD (CQW49_22885).
7) Succinate => Succinyl-CoA. ATP + Succinate + CoA <=> ADP + Orthophosphate + Succinyl-CoA (R00405, EC 6.2.1.5). Catalysed by succinyl-CoA synthetase alpha subunit: CQW49_16385; succinyl-CoA synthetase beta subunit: CQW49_18950.
8) Succinyl-CoA => 2-Oxoglutarate. Reaction R01197. No gene is listed for this step.
9) 2-Oxoglutarate => Isocitrate. Isocitrate + NADP+ <=> 2-Oxoglutarate + CO2 + NADPH + H+ (R00267, EC 1.1.1.42). Catalysed by isocitrate dehydrogenase: CQW49_01450.
10) Isocitrate => cis-Aconitate. Isocitrate <=> cis-Aconitate + H2O (R01900, EC 4.2.1.3). Catalysed by aconitate hydratase: acnA (CQW49_13135).
11) cis-Aconitate => Citrate. Citrate <=> cis-Aconitate + H2O (R01325, EC 4.2.1.3). Catalysed by aconitate hydratase: acnA.
12) Citrate => (3S)-Citryl-CoA. Reaction R01322. No gene is listed for this step.
13) (3S)-Citryl-CoA => Oxaloacetate + Acetyl-CoA. Reaction R00354. No gene is listed for this step.

[Further reactions]
* Acetyl-CoA => Malonyl-CoA. ATP + Acetyl-CoA + HCO3- <=> ADP + Orthophosphate + Malonyl-CoA (R00742, EC 6.4.1.2). Catalysed by acetyl-CoA carboxylase, biotin carboxylase subunit: accC (CQW49_05015); acetyl-CoA carboxylase carboxyl transferase subunit alpha: CQW49_04275; acetyl-CoA carboxylase carboxyl transferase subunit beta: CQW49_15425; acetyl-CoA carboxylase biotin carboxyl carrier protein: accB (CQW49_05020).
* (S)-Methylmalonyl-CoA => (R)-Methylmalonyl-CoA. (R)-Methylmalonyl-CoA <=> (S)-Methylmalonyl-CoA (R02765, EC 5.1.99.1). Catalysed by methylmalonyl-CoA/ethylmalonyl-CoA epimerase: mce (CQW49_05270).
* (R)-Methylmalonyl-CoA <=> Succinyl-CoA (R00833, EC 5.4.99.2). Catalysed by methylmalonyl-CoA mutase: CQW49_17450, CQW49_12550.
* L-Malyl-CoA <=> Acetyl-CoA + Glyoxylate (R00473, EC 4.1.3.24). Catalysed by malyl-CoA/(S)-citramalyl-CoA lyase: CQW49_16215, CQW49_12235.
* Propanoyl-CoA => L-erythro-3-Methylmalyl-CoA. Propanoyl-CoA + Glyoxylate <=> L-erythro-3-Methylmalyl-CoA (R00934, EC 4.1.3.24). Catalysed by malyl-CoA/(S)-citramalyl-CoA lyase: CQW49_16215, CQW49_12235.
* L-erythro-3-Methylmalyl-CoA => 2-Methylfumaryl-CoA. L-erythro-3-Methylmalyl-CoA <=> 2-Methylfumaryl-CoA + H2O (R05076, EC 4.2.1.148). Catalysed by 2-methylfumaryl-CoA hydratase: CQW49_03910.
* (3S)-Citramalyl-CoA <=> Acetyl-CoA + Pyruvate (R00237, EC 4.1.3.25). Catalysed by malyl-CoA/(S)-citramalyl-CoA lyase: CQW49_16215, CQW49_12235.
* Acetoacetyl-CoA => Acetyl-CoA. 2 Acetyl-CoA <=> CoA + Acetoacetyl-CoA (R00238, EC 2.3.1.9). Catalysed by acetyl-CoA C-acetyltransferase: CQW49_15495, CQW49_12930, CQW49_17750.
* Formate + Tetrahydrofolate => 10-Formyltetrahydrofolate. Tetrahydrofolate + Formate + ATP <=> ADP + Orthophosphate + 10-Formyltetrahydrofolate (R00943, EC 6.3.4.3). Catalysed by formate--tetrahydrofolate ligase: CQW49_12195.
* 10-Formyltetrahydrofolate => 5,10-Methenyltetrahydrofolate. 5,10-Methenyltetrahydrofolate + H2O <=> 10-Formyltetrahydrofolate + H+ (R01655, EC 3.5.4.9). Catalysed by methenyltetrahydrofolate cyclohydrolase: CQW49_12215.
* 5,10-Methylenetetrahydrofolate => 5-Methyltetrahydrofolate. 5-Methyltetrahydrofolate + NAD+ <=> 5,10-Methylenetetrahydrofolate + NADH + H+ (R07168, EC 1.5.1.54). Catalysed by methylenetetrahydrofolate reductase (NADH): metF (CQW49_19060).

This pathway is Carbon fixation pathways in prokaryotes - Methylosinus trichosporium.
KEGG pathway mtw00720
Class: Metabolism > Energy metabolism

[Modules complete in this genome]
* Phosphate acetyltransferase-acetate kinase pathway, acetyl-CoA => acetate (M00579)
